Organism: Lactuca sativa
Source: MapMan bin assignment (PLAZA 5.0)

Genes assigned to this bin (1):
- Lsat_1_v5_gn_6_46340

MapMan bin: RNA biosynthesis > RNA polymerase II-dependent transcription > transcription initiation > TFIIh basal transcription factor complex > core module > component SSL1
Identifier: 15.3.3.5.1.2
Parent bin: RNA biosynthesis > RNA polymerase II-dependent transcription > transcription initiation > TFIIh basal transcription factor complex > core module
